Pathway: Viral life cycle - HIV-1 - Caballeronia sp. SBC2
KEGG pathway caba03250
Organism: Caballeronia sp. SBC2 (Prokaryotes > Bacteria > Betaproteobacteria > Caballeronia)
Projected from a reference pathway through KEGG orthologs, so not all of it need apply to this organism.
Class: Genetic Information Processing > Information processing in viruses

## Genes
ppiA (SBC2_13780): Peptidyl-prolyl cis-trans isomerase A [K03767; EC 5.2.1.8]
